Organism: Melospiza melodia. Proteins placed by automatic annotation (unreviewed entries).

Sub-pathway: glutaryl-CoA from L-lysine
Step 1 of 6: saccharopine dehydrogenase (NAD(+), L-glutamate-forming) (EC 1.5.1.9); saccharopine dehydrogenase (NADP(+), L-lysine-forming) (EC 1.5.1.8). Genes: Aass (MELMEL_R04831, A0A7K4PXK2)
  L-saccharopine + NAD(+) + H2O = (S)-2-amino-6-oxohexanoate + L-glutamate + NADH + H(+) [RHEA:24520]
  L-saccharopine + NADP(+) + H2O = L-lysine + 2-oxoglutarate + NADPH + H(+) [RHEA:19373]

Not placed at a step:
Other members. Genes: Dlst (MELMEL_R07103, A0A7K4PCS7)

Pathway: L-lysine degradation via saccharopine pathway (amino-acid degradation) in Melospiza melodia.
